Lipid IV(A) biosynthesis in Brevundimonas mediterranea

Class: Glycolipid biosynthesis. Proteins placed by automatic annotation (unreviewed entries).

Sub-pathway: lipid IV(A) from (3R)-3-hydroxytetradecanoyl-[acyl-carrier-protein] and UDP-N-acetyl-alpha-D-glucosamine
Step 2 of 6: UDP-3-O-acyl-N-acetylglucosamine deacetylase (EC 3.5.1.108). Genes: lpxC (BREV_BREV_03564, A0A7Z8Y1W7)
  a UDP-3-O-[(3R)-3-hydroxyacyl]-N-acetyl-alpha-D-glucosamine + H2O = a UDP-3-O-[(3R)-3-hydroxyacyl]-alpha-D-glucosamine + acetate [RHEA:67816]
Step 6 of 6: tetraacyldisaccharide 4'-kinase (EC 2.7.1.130). Genes: lpxK (BREV_BREV_00662, A0A7Z9C7B4)
  a lipid A disaccharide + ATP = a lipid IVA + ADP + H(+) [RHEA:67840]
